Valine, leucine, and isoleucine metabolism in Nitratireductor basaltis RR3 28
Subsystem of EMBL GEMs Nitratireductor basaltis RR3 28, a genome-scale metabolic model of Nitratireductor basaltis RR3 28. It holds 19 reactions and 20 genes.
The model file names no subsystems; reactions are grouped by the subsystem or pathway that their identifiers have in BiGG, VMH, KEGG or MetaCyc, so a group may be only a fragment of its pathway.

reaction | equation | compartment | EC | gene rule | PMID
3HBCOAHL: 3-hydroxyisobutyryl-CoA hydrolase | H2O + (S)-3-Hydroxyisobutyryl-CoA -> CoA + H+ + 3-Hydroxy-2-methylpropanoate | cytosol | 3.1.2.4 | - | -
HIBDkt: 3-hydroxyisobutyrate dehydrogenase | NAD+ + 3-Hydroxy-2-methylpropanoate -> H+ + NADH + (S)-Methylmalonate semialdehyde | cytosol | 1.1.1.35 | WP_075997611.1 | -
ACLS: Acetolactate synthase | H+ + 2 Pyruvate -> (S)-2-Acetolactate + CO2 | cytosol | 2.2.1.6 | WP_075996802.1 and WP_075998067.1 | -
KARA1: Ketol-acid reductoisomerase (2,3-dihydroxy-3-methylbutanoate) | (R)-2,3-Dihydroxy-3-methylbutanoate + NADP+ <-> (S)-2-Acetolactate + H+ + NADPH | cytosol | 1.1.1.86 | WP_075996787.1 | -
ACOADH2: Acyl CoA dehydrogenase  isobutyryl CoA | O2 + 2 Isobutyryl-CoA -> 2 H2O + 2 2-Methylprop-2-enoyl-CoA | cytosol | 1.3.99.2 | WP_075997609.1 | -
DHAD1: Dihydroxy-acid dehydratase (2,3-dihydroxy-3-methylbutanoate) | (R)-2,3-Dihydroxy-3-methylbutanoate -> 3-Methyl-2-oxobutanoate + H2O | cytosol | 4.2.1.9 | WP_075997489.1 or WP_075997989.1 | -
IPPS: 2-isopropylmalate synthase | 3-Methyl-2-oxobutanoate + Acetyl-CoA + H2O -> 3-Carboxy-3-hydroxy-4-methylpentanoate + CoA + H+ | cytosol | 2.3.3.13 | WP_075995976.1 or WP_083649630.1 | -
IPPMIb: 2-isopropylmalate hydratase | 2-Isopropylmaleate + H2O <-> 3-Carboxy-3-hydroxy-4-methylpentanoate | cytosol | 4.2.1.33 | WP_075997524.1 or (WP_075997524.1 and WP_075997557.1) | -
VALTA: Valine transaminase | 2-Oxoglutarate + L-Valine <-> 3-Methyl-2-oxobutanoate + L-Glutamate | cytosol | 2.6.1.6 | WP_075997003.1 or WP_075997945.1 or WP_075998090.1 | -
ILETA: Isoleucine transaminase | 2-Oxoglutarate + L-Isoleucine <-> (S)-3-Methyl-2-oxopentanoate + L-Glutamate | cytosol | 2.6.1.42 | WP_075997003.1 or WP_075997945.1 | -
LEUTA: Leucine transaminase | 2-Oxoglutarate + L-Leucine <-> 4-Methyl-2-oxopentanoate + L-Glutamate | cytosol | 2.6.1.67 | WP_075997945.1 or WP_075998090.1 | -
LEUTAi: Leucine transaminase (irreversible) | 4-Methyl-2-oxopentanoate + L-Glutamate -> 2-Oxoglutarate + L-Leucine | cytosol | 2.6.1.67 | WP_075997003.1 or WP_075997945.1 | -
IPMD: 3-isopropylmalate dehydrogenase | 3-Carboxy-2-hydroxy-4-methylpentanoate + NAD+ -> 3-Carboxy-4-methyl-2-oxopentanoate + H+ + NADH | cytosol | 1.1.1.85 | WP_075998202.1 | -
OMCDC: 2-Oxo-4-methyl-3-carboxypentanoate decarboxylation | 3-Carboxy-4-methyl-2-oxopentanoate + H+ -> 4-Methyl-2-oxopentanoate + CO2 | cytosol | 1.1.1.85 | none (spontaneous) | -
IPPMIa: 3-isopropylmalate dehydratase | 3-Carboxy-2-hydroxy-4-methylpentanoate <-> 2-Isopropylmaleate + H2O | cytosol | 4.2.1.33 | WP_075997524.1 or (WP_075997524.1 and WP_075997557.1) | -
THRD_L: L-threonine deaminase | L-Threonine -> 2-Oxobutanoate + Ammonium | cytosol | 4.3.1.19 | WP_075995470.1 or WP_075995471.1 or WP_075996804.1 or WP_075997124.1 or WP_075997982.1 | -
ACHBS: 2-aceto-2-hydroxybutanoate synthase | 2-Oxobutanoate + H+ + Pyruvate -> (S)-2-Aceto-2-hydroxybutanoate + CO2 | cytosol | 2.2.1.6 | WP_075996802.1 and WP_075998067.1 | -
KARA2: Ketol-acid reductoisomerase (2-Acetolactate) | (S)-2-Aceto-2-hydroxybutanoate + H+ + NADPH <-> (R)-2,3-Dihydroxy-3-methylpentanoate + NADP+ | cytosol | 1.1.1.86 | WP_075996787.1 | -
DHAD2: Dihydroxy-acid dehydratase (2,3-dihydroxy-3-methylpentanoate) | (R)-2,3-Dihydroxy-3-methylpentanoate -> (S)-3-Methyl-2-oxopentanoate + H2O | cytosol | 4.2.1.9 | WP_075997489.1 or WP_075997989.1 | -